Organism: Pseudobdellovibrio exovorus JSS. Proteins placed by automatic annotation (unreviewed entries).

Sub-pathway: L-glutamate 5-semialdehyde from L-glutamate
Step 1 of 2: glutamate 5-kinase (EC 2.7.2.11). Genes: proB (A11Q_1589, M4VBE3)
  L-glutamate + ATP = L-glutamyl 5-phosphate + ADP [RHEA:14877]
Step 2 of 2: glutamate-5-semialdehyde dehydrogenase (EC 1.2.1.41). Genes: proA (A11Q_1590, M4VCN8)
  L-glutamate 5-semialdehyde + phosphate + NADP(+) = L-glutamyl 5-phosphate + NADPH + H(+) [RHEA:19541]

Sub-pathway: L-proline from L-glutamate 5-semialdehyde
Step 1 of 1: pyrroline-5-carboxylate reductase (EC 1.5.1.2). Genes: proC (A11Q_527, M4V5V8)
  L-proline + NAD(+) = (S)-1-pyrroline-5-carboxylate + NADH + 2 H(+) [RHEA:14105]
  L-proline + NADP(+) = (S)-1-pyrroline-5-carboxylate + NADPH + 2 H(+) [RHEA:14109]

Pathway: L-proline biosynthesis (amino-acid biosynthesis) in Pseudobdellovibrio exovorus JSS.
